Pfuscoglaucum (Penicillium-GEMs), a genome-scale metabolic model of Penicillium fuscoglaucum: subsystems with one or two reactions (part 4 of 4)
The model file names no subsystems; reactions are grouped by the subsystem or pathway that their identifiers have in BiGG, VMH, KEGG or MetaCyc, so a group may be only a fragment of its pathway.

4-oxopentanoate degradation
- propanoyl-CoA + acetyl-CoA ⇌ beta-ketovaleryl-CoA + CoA in the CCO-CYTOSOL. no name ENZRXN-19446, encoded by PfusFM041S016-2g03709 or PfusFM041S030-1g05796.

thioredoxin pathway
- an oxidized thioredoxin + H+ + NADPH → NADP+ + a reduced thioredoxin in the CCO-CYTOSOL. no name ENZRXN-17184, encoded by PfusFM041S014-2g03293.

histamine degradation
- oxygen + H2O + histamine → ammonium + hydrogen peroxide + imidazole acetaldehyde in the CCO-CYTOSOL. no name ENZRXN-16137, encoded by PfusFM041S065-1g09282.

ginsenoside degradation I
- ginsenoside Rb1 + H2O → gypenoside XVII + D-glucopyranose in the CCO-CYTOSOL. no name ENZRXN-17366, encoded by PfusFM041S084-1g10464.
- H2O + ginsenoside Rd → ginsenoside F2 + D-glucopyranose in the CCO-CYTOSOL. no name ENZRXN-17367, encoded by PfusFM041S084-1g10464.

acetoin degradation
- acetoin + CoA + NAD+ → H+ + acetaldehyde + acetyl-CoA + NADH in the CCO-CYTOSOL. no name ENZRXN-15350, encoded by PfusFM041S040-2g07007 or PfusFM041S060-1g08854.

drosopterin and aurodrosopterin biosynthesis
- H+ + 7,8-dihydropterin + H2O → ammonium + 7,8-dihydrolumazine in the CCO-CYTOSOL. dihydropterin deaminase, encoded by PfusFM041S040-1g06976 or PfusFM041S110-2g11748.

4-hydroxymandelate degradation
- 2-(4-hydroxyphenyl)-2-oxoacetate + H+ → CO2 + 4-hydroxybenzaldehyde in the CCO-CYTOSOL. Hydroxybenzoylformate decarboxylase, encoded by PfusFM041S006-2g01814 or PfusFM041S067-1g09403.

esculetin biosynthesis
- oxygen + trans-caffeoyl-CoA + 2-oxoglutarate → succinate + CO2 + 2,4,6-trihydroxycinnamoyl-CoA in the CCO-CYTOSOL. no name ENZRXN-23930, encoded by PfusFM041S020-2g04351.

gentisate degradation II
- H2O + 3-maleylpyruvate → maleate + pyruvate + H+ in the CCO-CYTOSOL. no name ENZRXN-16402, encoded by PfusFM041S001-2g00365 or PfusFM041S001-4g00530 or PfusFM041S072-1g09766.

sulfoacetaldehyde degradation III
- NADPH + H+ + sulfoacetaldehyde → isethionate + NADP+ in the CCO-CYTOSOL. no name ENZRXN-18715, encoded by PfusFM041S004-2g01335.

lipoate biosynthesis and incorporation I
- an octanoyl-[acp] + a [lipoyl-carrier protein]-L-lysine → H+ + a holo-[acyl-carrier protein] + a [lipoyl-carrier protein] N6-octanoyl-L-lysine in the CCO-CYTOSOL. no name ENZRXN3O-10771, encoded by PfusFM041S009-1g02281.

Thiamine metabolism
- thiamine diphosphate + H2O ⇌ thiamine phosphate + phosphate + H+ in the CCO-CYTOSOL. no name ENZRXN0-4981, encoded by PfusFM041S011-4g02771.

4-chloro-2-methylphenoxyacetate degradation
- 4-chloro-2-methylphenoxyacetate + oxygen + 2-oxoglutarate → glyoxylate + 2-methyl-4-chlorophenol + succinate + CO2 in the CCO-CYTOSOL. no name ENZRXN-15635, encoded by PfusFM041S082-1g10367 or PfusFM041S125-1g12266.

arachidonate metabolites biosynthesis
- (5Z)-(15S)-11-alpha-hydroxy-9,15-dioxoprostanoate + NAD(P)+ ⇌ H+ + 15-dehydro-prostaglandin E2 + NAD(P)H in the CCO-CYTOSOL. no name _15-OXOPROSTAGLANDIN-13-REDUCTASE-RXN, encoded by PfusFM041S068-3g09526.

2-deoxy-D-glucose 6-phosphate degradation
- NAD+ + 2-deoxygluconate ⇌ NADH + 3-dehydro-2-deoxy-D-gluconate + H+ in the CCO-CYTOSOL. no name KDUD-RXN, encoded by PfusFM041S041-1g07056.

pyridoxal 5'-phosphate salvage II (plants)
- NADP+ + pyridoxine ⇌ H+ + pyridoxal + NADPH in the CCO-CYTOSOL. no name ENZRXN3O-11284, encoded by PfusFM041S108-2g11661.

taurine biosynthesis I
- L-cysteate + H+ ⇌ CO2 + taurine in the CCO-CYTOSOL. no name ENZRXN-14177, encoded by PfusFM041S020-2g04293.

deacetylcephalosporin C biosynthesis
- isopenicillin N → penicillin N in the CCO-CYTOSOL. no name ENZRXN-14241, encoded by PfusFM041S003-2g01032 or PfusFM041S005-3g01424.

superpathway of 4-aminobutanoate degradation
- 4-aminobutanoate + 2-oxoglutarate → succinate semialdehyde + L-glutamate in the CCO-CYTOSOL. no name ENZRXN0-5343, encoded by PfusFM041S002-1g00677 or PfusFM041S033-1g06140.
- H2O + succinate semialdehyde + NAD+ → 2 H+ + succinate + NADH in the CCO-CYTOSOL. no name ENZRXN0-6176, encoded by PfusFM041S022-4g04675 or PfusFM041S029-1g05669 or PfusFM041S033-1g06139 or PfusFM041S096-1g11145.

Nicotinate and nicotinamide metabolism
- oxygen + H2O + (R)-6-hydroxynicotine → hydrogen peroxide + 6-hydroxypseudooxynicotine in the CCO-CYTOSOL. no name R-6-HYDROXYNICOTINE-OXIDASE-RXN, encoded by PfusFM041S095-1g11063.

D-threitol degradation
- D-erythrulose 4-phosphate → D-erythrose 4-phosphate in the CCO-CYTOSOL. no name ENZRXN-24854, encoded by PfusFM041S077-1g10066.

dehydro-D-arabinono-1,4-lactone biosynthesis
- NAD+ + no name D-arabinofuranose → D-arabinono-1,4-lactone + H+ + NADH in the CCO-CYTOSOL. no name ENZRXN3O-51, encoded by PfusFM041S073-1g09848.
- D-arabinono-1,4-lactone + oxygen → dehydro-D-arabinono-1,4-lactone + hydrogen peroxide in the CCO-CYTOSOL. no name ENZRXN3O-1478, encoded by PfusFM041S032-2g06091.

10-trans-heptadecenoyl-CoA degradation (MFE-dependent, yeast)
- H2O + 2-trans, 4-trans-undecadienoyl-CoA → (3R)-hydroxy, 4-trans-undecenoyl-CoA in the CCO-CYTOSOL. enoyl-CoA hydratase, encoded by PfusFM041S052-1g08208.

pyrimidine ribonucleosides salvage I
- ATP + uridine → UMP + H+ + ADP in the CCO-CYTOSOL. no name ENZRXN66-488, encoded by PfusFM041S048-2g07880.

L-lysine degradation V
- oxygen + H2O + D-lysine → hydrogen peroxide + 2-keto-6-aminocaproate + ammonium in the CCO-CYTOSOL. no name ENZRXN-20975, encoded by PfusFM041S088-1g10681 or PfusFM041S110-2g11750 or PfusFM041S121-1g12167.
- oxygen + L-pipecolate → H+ + hydrogen peroxide + (S)-2,3,4,5-tetrahydropiperidine-2-carboxylate in the CCO-CYTOSOL. no name ENZRXN-12989, encoded by PfusFM041S015-1g03481 or PfusFM041S055-1g08523.

D-glucuronate degradation II
- D-glucaro-1,4-lactone → 5-dehydro-4-deoxy-D-glucarate + H+ in the CCO-CYTOSOL. no name ENZRXN-23159, encoded by PfusFM041S060-1g08864.

fatty acid alpha-oxidation III
- NAD+ + H2O + an odd numbered straight chain 2,3,4-saturated fatty aldehyde → an odd numbered straight chain 2,3,4-saturated fatty acid + 2 H+ + NADH in the CCO-CYTOSOL. fatty aldehyde dehydrogenase, encoded by PfusFM041S017-2g03768.
- an odd numbered straight chain 2,3,4-saturated fatty acid + CoA + ATP → AMP + diphosphate + an odd numbered straight chain 2,3,4-saturated fatty acyl CoA in the CCO-CYTOSOL. straight chain fatty acyl-CoA ligase, encoded by PfusFM041S042-1g07192.

naphthalene degradation (anaerobic)
- 2-naphthoyl-CoA + a reduced electron acceptor → an oxidized electron acceptor + 5,6-dihydro-2-naphthoyl-CoA in the CCO-CYTOSOL. 2-naphthoyl-coenzyme A reductase, encoded by PfusFM041S078-1g10113.

phosphonoacetate degradation
- H2O + phosphonoacetate ⇌ H+ + phosphate + acetate in the CCO-CYTOSOL. no name ENZRXN-19354, encoded by PfusFM041S023-2g04711.

indole-3-acetate biosynthesis V (bacteria and fungi)
- 2 H2O + indole-3-acetonitrile → ammonium + indole-3-acetate in the CCO-CYTOSOL. no name ENZRXN-11909, encoded by PfusFM041S024-1g04900.

spermine and spermidine degradation II
- H2O + oxygen + spermidine → 4-aminobutanal + propane-1,3-diamine + hydrogen peroxide in the CCO-CYTOSOL. no name ENZRXN-9652, encoded by PfusFM041S063-1g09148 or PfusFM041S014-2g03358.
- H2O + spermine + oxygen → propane-1,3-diamine + hydrogen peroxide + 1-(3-aminopropyl)-4-aminobutanal in the CCO-CYTOSOL. no name ENZRXN-9724, encoded by PfusFM041S014-2g03358.

capsaicin biosynthesis
- an aminated amino group donor + vanillin ⇌ a deaminated amino group donor + vanillylamine in the CCO-CYTOSOL. no name ENZRXN-14407, encoded by PfusFM041S013-3g03169 or PfusFM041S021-2g04486 or PfusFM041S047-1g07763.

thio-molybdenum cofactor biosynthesis
- L-cysteine + MoO2-molybdopterin cofactor + a reduced electron acceptor → L-alanine + thio-molybdenum cofactor + an oxidized electron acceptor + H2O in the CCO-CYTOSOL. no name ENZRXN-13285, encoded by PfusFM041S023-2g04709.

glucosinolate biosynthesis from hexahomomethionine
- H2O + (E)-1-(glutathione-S-yl)-9-(methylthio)-nonylhydroximate → L-glutamate + (E)-1-(glycylcystein-S-yl)-9-(methylthio)-nonylhydroximate in the CCO-CYTOSOL. no name ENZRXN-25230, encoded by PfusFM041S005-3g01597 or PfusFM041S017-2g03767.

lolitrem B biosynthesis
- oxygen + NADPH + H+ + terpendole J → 2 H2O + NADP+ + terpendole C in the CCO-CYTOSOL. no name ENZRXN-23253, encoded by PfusFM041S036-2g06591.
- NADPH + lolitrem E + H+ + oxygen → NADP+ + lolitrem B + 2 H2O in the CCO-CYTOSOL. no name ENZRXN-23254, encoded by PfusFM041S036-2g06591.

L-arginine degradation (Stickland reaction)
- L-proline → D-proline in the CCO-CYTOSOL. no name ENZRXN-901, encoded by PfusFM041S001-2g00362.

geodin biosynthesis
- oxygen + a reduced electron acceptor + dihydrogeodin + 2 H+ → geodin + an oxidized electron acceptor + 2 H2O in the CCO-CYTOSOL. no name ENZRXN-20646, encoded by PfusFM041S022-3g04634 or PfusFM041S026-1g05174.

diphthamide biosynthesis II (eukaryotes)
- a 2-[(3S)-3-amino-3-carboxypropyl]-L-histidine-[translation elongation factor 2] + 4 S-adenosyl-L-methionine → 3 H+ + a diphthine methyl ester-[translation elongation factor 2] + 4 S-adenosyl-L-homocysteine in the CCO-CYTOSOL. no name ENZRXN-23050, encoded by PfusFM041S041-1g07094.

emetine biosynthesis
- H2O + 6-O-methyl-N-deacetylisoipecoside → 6-O-methyl-N-deacetylisoipecoside aglycon + D-glucopyranose in the CCO-CYTOSOL. no name ENZRXN-21005, encoded by PfusFM041S006-1g01623.

reductive acetyl coenzyme A pathway I (homoacetogenic bacteria)
- formate + ATP + a tetrahydrofolate → an N10-formyl-tetrahydrofolate + phosphate + ADP in the CCO-CYTOSOL. no name ENZRXN-8882, encoded by PfusFM041S009-3g02336.

L-glutamate biosynthesis III
- ammonium + H+ + 2-oxoglutarate + NADPH → NADP+ + H2O + L-glutamate in the CCO-CYTOSOL. no name ENZRXN-14335, encoded by PfusFM041S048-1g07804.

candicidin biosynthesis
- GDP-mycosamine + demycosaminyl-candicidin III → candicidin III + H+ + GDP in the CCO-CYTOSOL. no name ENZRXN-23211, encoded by PfusFM041S045-1g07555.
- ATP + 4-aminobenzoate + CoA → phosphate + 4-aminobenzoyl-CoA + ADP in the CCO-CYTOSOL. no name ENZRXN-23210, encoded by PfusFM041S047-1g07766.

L-ascorbate biosynthesis IV
- L-gulono-1,4-lactone + H2O → L-gulonate + H+ in the CCO-CYTOSOL. no name ENZRXN3DJ-35469, encoded by PfusFM041S023-2g04783.

ketogluconate metabolism
- H+ + 2,5-didehydro-D-gluconate + NADPH → 2-keto-L-gulonate + NADP+ in the CCO-CYTOSOL. no name ENZRXN-21177, encoded by PfusFM041S058-1g08730.

N-acetylglucosamine degradation II
- ATP + N-acetyl-D-glucosamine → ADP + N-acetyl-D-glucosamine 6-phosphate + H+ in the CCO-CYTOSOL. no name ENZRXN-23282, encoded by PfusFM041S006-1g01655.

all-trans-decaprenyl diphosphate biosynthesis
- (2E,6E)-farnesyl diphosphate + 7 isopentenyl diphosphate → 7 diphosphate + all-trans-decaprenyl diphosphate in the CCO-CYTOSOL. no name ENZRXN-14710, encoded by PfusFM041S054-1g08405.

superpathway of glycerol degradation to 1,3-propanediol
- ATP + dihydroxyacetone → ADP + glycerone phosphate + H+ in the CCO-CYTOSOL. no name ENZRXN-19799, encoded by PfusFM041S068-3g09514.

stephacidin A biosynthesis
- dimethylallyl diphosphate + brevianamide F → diphosphate + deoxybrevianamide E in the CCO-CYTOSOL. no name ENZRXN-23361, encoded by PfusFM041S018-1g03962.

ubiquinol-9 biosynthesis (prokaryotic)
- S-adenosyl-L-methionine + 3-demethylubiquinol-9 → H+ + S-adenosyl-L-homocysteine + ubiquinol-9 in the CCO-CYTOSOL. no name ENZRXN-14835, encoded by PfusFM041S013-3g03199.

L-arginine degradation IV (arginine decarboxylase/agmatine deiminase pathway)
- H2O + agmatine → ammonium + N-carbamoylputrescine in the CCO-CYTOSOL. no name ENZRXN-20345, encoded by PfusFM041S002-1g00732 or PfusFM041S006-2g01749 or PfusFM041S081-1g10283.

L-cysteine biosynthesis IX (Trichomonas vaginalis)
- NAD+ + 3-phospho-D-glycerate → H+ + 3-phospho-hydroxypyruvate + NADH in the CCO-CYTOSOL. no name ENZRXN66-448, encoded by PfusFM041S011-4g02777 or PfusFM041S060-1g08872.
- 3-phospho-hydroxypyruvate + L-glutamate → 3-phospho-L-serine + 2-oxoglutarate in the CCO-CYTOSOL. no name ENZRXN66-1443, encoded by PfusFM041S133-1g12477.

oxalate biosynthesis
- oxaloacetate + H2O → H+ + oxalate + acetate in the CCO-CYTOSOL. no name ENZRXN-18664, encoded by PfusFM041S095-1g11059.

ergothioneine biosynthesis II (fungi)
- oxygen + hercynine + L-cysteine → H2O + S-(hercyn-2-yl)-L-cysteine S-oxide in the CCO-CYTOSOL. no name ENZRXN-23077, encoded by PfusFM041S031-2g05921.

vindoline and vinblastine biosynthesis
- H2O + strictosidine → D-glucopyranose + strictosidine-aglycone in the CCO-CYTOSOL. no name ENZRXN-13037, encoded by PfusFM041S006-1g01623.

phospholipid remodeling (phosphatidylcholine, yeast)
- palmitoyl-CoA + 1-16:0-2-lysophosphatidylcholine ⇌ CoA + 1,2-dipalmitoyl-phosphatidylcholine in the CCO-CYTOSOL. no name ENZRXN-22403, encoded by PfusFM041S082-1g10357.

purine ribonucleosides degradation
- alpha-D-ribose-1-phosphate ⇌ D-ribose 5-phosphate in the CCO-CYTOSOL. no name ENZRXN66-19815, encoded by PfusFM041S012-1g02928 or PfusFM041S009-4g02434.

L-arginine degradation VII (arginase 3 pathway)
- H2O + L-arginine → urea + L-ornithine in the CCO-CYTOSOL. no name ENZRXN-16766, encoded by PfusFM041S020-2g04335.

acetyl-CoA biosynthesis II (NADP-dependent pyruvate dehydrogenase)
- pyruvate + NADP+ + CoA → NADPH + CO2 + acetyl-CoA in the CCO-CYTOSOL. no name ENZRXN-19893, encoded by PfusFM041S002-1g00704.

heme a biosynthesis
- H2O + heme b + (2E,6E)-farnesyl diphosphate ⇌ diphosphate + heme o in the CCO-CYTOSOL. heme o biosynthesis, encoded by PfusFM041S076-1g10038.

trans-4-hydroxy-L-proline degradation II
- trans-4-hydroxy-L-proline ⇌ cis-4-hydroxy-D-proline in the CCO-CYTOSOL. no name ENZRXN-18106, encoded by PfusFM041S001-2g00362.

glycine betaine biosynthesis I (Gram-negative bacteria)
- H2O + NAD+ + betaine aldehyde → NADH + 2 H+ + glycine betaine in the CCO-CYTOSOL. no name ENZRXN-22776, encoded by PfusFM041S056-1g08584.

harzianum A and trichodermin biosynthesis
- oxygen + 12,13-epoxytrichothec-9-ene + NADPH + H+ → NADP+ + trichodermol + H2O in the CCO-CYTOSOL. no name ENZRXN-24251, encoded by PfusFM041S044-1g07369.

trehalose degradation V
- alpha,alpha-trehalose + phosphate → alpha-D-glucopyranose 1-phosphate + alpha-D-glucopyranose in the CCO-CYTOSOL. no name ENZRXN-6087, encoded by PfusFM041S007-2g01990.

arsenate detoxification III (mycothiol)
- arsenate + mycothiol → mycothiol-arsenate conjugate + H2O in the CCO-CYTOSOL. no name ENZRXN-17404, encoded by PfusFM041S083-1g10392 or PfusFM041S129-1g12387 or PfusFM041S177-1g13455.

4-amino-2-methyl-5-diphosphomethylpyrimidine biosynthesis
- 4-amino-2-methyl-5-(phosphooxymethyl)pyrimidine + ATP → 4-amino-2-methyl-5-(diphosphomethyl)pyrimidine + ADP in the CCO-CYTOSOL. no name ENZRXNQT-4615, encoded by PfusFM041S077-1g10111.

oxalate degradation V
- oxalate + H+ ⇌ CO2 + formate in the CCO-CYTOSOL. no name ENZRXN-18663, encoded by PfusFM041S050-1g08045.

flavin biosynthesis III (fungi)
- GTP + 3 H2O → formate + diphosphate + 2,5-diamino-6-(5-phospho-D-ribosylamino)pyrimidin-4(3H)-one + 2 H+ in the CCO-CYTOSOL. no name ENZRXN3O-967, encoded by PfusFM041S030-1g05692.

sphingolipid biosynthesis (yeast)
- sphinganine (C20) + NADP+ ⇌ 3-dehydrosphinganine (C20) + NADPH + H+ in the CCO-CYTOSOL. no name ENZRXN-19564, encoded by PfusFM041S083-1g10437.

L-phenylalanine degradation III
- H+ + NADH + phenylacetaldehyde → 2-phenylethanol + NAD+ in the CCO-CYTOSOL. no name ENZRXN3O-183, encoded by PfusFM041S010-2g02607 or PfusFM041S046-1g07629.

superpathway of hexitol degradation (bacteria)
- NAD+ + D-mannitol 1-phosphate ⇌ NADH + beta-D-fructofuranose 6-phosphate + H+ in the CCO-CYTOSOL. no name ENZRXN-2942, encoded by PfusFM041S081-1g10299.

L-arginine degradation VIII (arginine oxidase pathway)
- H2O + 4-guanidinobutanoate → 4-aminobutanoate + urea in the CCO-CYTOSOL. no name ENZRXN-22919, encoded by PfusFM041S585-1g15432.

dissimilatory sulfate reduction I (to hydrogen sufide))
- ATP + sulfate + H+ ⇌ adenosine 5'-phosphosulfate + diphosphate in the CCO-CYTOSOL. no name ENZRXN-13108, encoded by PfusFM041S054-1g08391.

NADPH repair (prokaryotes)
- (R)-NADPHX → (S)-NADPHX in the CCO-CYTOSOL. no name ENZRXN-20099, encoded by PfusFM041S022-3g04624.

queuosine biosynthesis II (queuine salvage)
- queuine + a guanine34 in tRNA ⇌ guanine + a queuosine34 in tRNA in the CCO-CYTOSOL. no name QUEUOSINE-TRNA-RIBOSYLTRANSFERASE-RXN, encoded by PfusFM041S052-2g08272.

adenine salvage
- H+ + adenine + H2O → ammonium + hypoxanthine in the CCO-CYTOSOL. no name ENZRXN0-2583, encoded by PfusFM041S035-2g06473.

Vitamin B6 metabolism
- pyridoxamine + oxygen + H2O → hydrogen peroxide + pyridoxal + ammonium in the CCO-CYTOSOL. no name RXN-14203, encoded by PfusFM041S010-1g02500.

dehydroscoulerine biosynthesis
- H+ + an oxidized electron acceptor + oxygen + (S)-scoulerine → dehydroscoulerine + hydrogen peroxide + a reduced electron acceptor in the CCO-CYTOSOL. reticuline oxidase, encoded by PfusFM041S006-1g01680 or PfusFM041S076-1g10045.

D-galactose degradation I (Leloir pathway)
- alpha-D-galactose 1-phosphate + UDP-alpha-D-glucose → alpha-D-glucopyranose 1-phosphate + UDP-alpha-D-galactose in the CCO-CYTOSOL. no name ENZRXN-17913, encoded by PfusFM041S065-1g09300.

glycine betaine biosynthesis III (plants)
- 2 H+ + choline + 2 a reduced ferredoxin [iron-sulfur] cluster + oxygen → 2 an oxidized ferredoxin [iron-sulfur] cluster + betaine aldehyde hydrate + H2O in the CCO-CYTOSOL. no name ENZRXN-3385, encoded by PfusFM041S016-1g03577 or PfusFM041S055-1g08522.

oleate beta-oxidation (thioesterase-dependent, yeast)
- (2E,5Z)-tetradecenoyl-CoA → 3-trans,5-cis-tetradecadienoyl-CoA in the CCO-CYTOSOL. no name ENOYL-COA-DELTA-ISOM-ENZRXN, encoded by PfusFM041S062-4g09056.

melibiose degradation
- H2O + melibiose → D-galactopyranose + D-glucopyranose in the CCO-CYTOSOL. alpha-D-galactoside galactohydrolase, encoded by PfusFM041S043-2g07302.

nicotinate degradation III
- (R)-3-methylitaconate → dimethylmaleate in the CCO-CYTOSOL. no name ENZRXN-12095, encoded by PfusFM041S098-1g11236.

betalamic acid biosynthesis
- L-dopa + oxygen → 4,5-seco-dopa + H+ in the CCO-CYTOSOL. no name ENZRXN0-8311, encoded by PfusFM041S046-1g07682.

L-lysine degradation XI (mammalian)
- H2O + (S)-2-amino-6-oxohexanoate + NAD(P)+ → 2 H+ + L-2-aminoadipate + NAD(P)H in the CCO-CYTOSOL. no name ENZRXN66-6201, encoded by PfusFM041S026-2g05221.

3-(4-sulfophenyl)butanoate degradation
- 4-sulfophenyl acetate + H2O → acetate + 4-sulfophenol + H+ in the CCO-CYTOSOL. no name ENZRXN-22916, encoded by PfusFM041S005-3g01444.

salicylate biosynthesis I
- isochorismate → pyruvate + salicylate in the CCO-CYTOSOL. no name ENZRXN-17353, encoded by PfusFM041S094-1g11032.

chanoclavine I aldehyde biosynthesis
- 2 H+ + 4-(3-methylbut-2-enyl)-L-abrine + H2O + 2 an oxidized electron acceptor → 2 a reduced electron acceptor + CO2 + chanoclavine-I in the CCO-CYTOSOL. no name ENZRXN-20487, encoded by PfusFM041S003-1g00874 or PfusFM041S031-2g05937.

TCA cycle IV (2-oxoglutarate decarboxylase)
- D-threo-isocitrate → succinate + glyoxylate in the CCO-CYTOSOL. no name ISOCITLYASE-ENZRXN, encoded by PfusFM041S014-1g03211.

D-serine metabolism
- D-serine → 2-aminoprop-2-enoate + H2O + H+ in the CCO-CYTOSOL. no name DSERDEAM-ENZRXN, encoded by PfusFM041S093-1g10956.

L-carnitine degradation II
- L-carnitine + NAD+ → H+ + NADH + 3-dehydrocarnitine in the CCO-CYTOSOL. no name ENZRXN-8881, encoded by PfusFM041S039-1g06831.

aflatoxins B1 and G1 biosynthesis
- 8-O-methylsterigmatocystin + 2 oxygen + 2 H+ + 2 NADPH → CO2 + 2 NADP+ + methanol + aflatoxin B1 + H2O in the CCO-CYTOSOL. no name ENZRXN-15085, encoded by PfusFM041S003-2g00950 or PfusFM041S044-2g07460 or PfusFM041S045-1g07558.

pyrimidine deoxyribonucleotide phosphorylation
- ATP + dCMP → ADP + dCDP in the CCO-CYTOSOL. no name ENZRXN-21269, encoded by PfusFM041S073-1g09817.

NAD/NADH phosphorylation and dephosphorylation
- NAD+ + NADPH → NADH + NADP+ in the CCO-CYTOSOL. no name UDHA-ENZRXN, encoded by PfusFM041S002-2g00781.
- ATP + NADH → H+ + NADPH + ADP in the CCO-CYTOSOL. no name ENZRXN3O-11309, encoded by PfusFM041S018-2g04026 or PfusFM041S068-2g09507.

glutathione-peroxide redox reactions
- H+ + NADPH + glutathione disulfide → 2 glutathione + NADP+ in the CCO-CYTOSOL. no name GLUTATHIONE-REDUCT-NADPH-ENZRXN, encoded by PfusFM041S032-2g06082.

L-leucine degradation III
- NAD(P)+ + 3-methylbutanol ⇌ NAD(P)H + H+ + 3-methylbutanal in the CCO-CYTOSOL. no name ENZRXN-21880, encoded by PfusFM041S016-2g03712 or PfusFM041S040-1g06950 or PfusFM041S042-1g07240.

ceramide degradation
- ATP + a sphingoid base → ADP + a sphingoid 1-phosphate + H+ in the CCO-CYTOSOL. no name ENZRXN-17725, encoded by PfusFM041S027-2g05376.

D-gluconate degradation
- D-gluconate + ATP → D-gluconate 6-phosphate + ADP + H+ in the CCO-CYTOSOL. no name GLUCONOKINII-ENZRXN, encoded by PfusFM041S069-1g09572.

S-methyl-5'-thioadenosine degradation III
- S-methyl-5'-thioadenosine + H+ + H2O → ammonium + S-methyl-5'-thioinosine in the CCO-CYTOSOL. no name ENZRXN-18576, encoded by PfusFM041S017-2g03892.

L-glutamate biosynthesis IV
- NADH + H+ + 2-oxoglutarate + L-glutamine → 2 L-glutamate + NAD+ in the CCO-CYTOSOL. no name ENZRXN-13991, encoded by PfusFM041S102-1g11410.

glycerol-3-phosphate shuttle
- H+ + NADH + glycerone phosphate → sn-glycerol 3-phosphate + NAD+ in the CCO-CYTOSOL. no name ENZRXN-17576, encoded by PfusFM041S064-1g09191.

superpathway of acetyl-CoA biosynthesis
- a [pyruvate dehydrogenase E2 protein] N6-dihydrolipoyl-L-lysine + acetyl-CoA → CoA + a [pyruvate dehydrogenase E2 protein] N6-S-acetyldihydrolipoyl-L-lysine in the CCO-CYTOSOL. no name ENZRXN-2907, encoded by PfusFM041S011-2g02649.

sucrose degradation I (sucrose phosphotransferase)
- sucrose 6G-phosphate + H2O → beta-D-glucose 6-phosphate + beta-D-fructofuranose in the CCO-CYTOSOL. 6-phospho-beta-fructofuranosidase, encoded by PfusFM041S026-1g05187.

ethylene biosynthesis II (microbes)
- oxygen + 2-oxoglutarate + 2 H+ → 3 CO2 + H2O + ethene in the CCO-CYTOSOL. no name ENZRXN-19420, encoded by PfusFM041S044-1g07385.

thiocoraline biosynthesis
- 4 S-adenosyl-L-methionine + 4 ATP + 2 3-hydroxyquinaldyl-D-cysteinyl-glycyl-[non-ribosomal peptide synthase] + 4 L-cysteine → 8 H+ + 4 S-adenosyl-L-homocysteine + S-demethyl-thiocoraline dithiol + 4 diphosphate + 2 a non-ribosomal peptide synthase + 4 AMP in the CCO-CYTOSOL. no name ENZRXN-24337, encoded by PfusFM041S117-1g12000.

incomplete reductive TCA cycle
- hydrogencarbonate + ATP + pyruvate → ADP + phosphate + oxaloacetate + H+ in the CCO-CYTOSOL. no name ENZRXN-14527, encoded by PfusFM041S029-1g05609.

glycerophosphodiester degradation
- H2O + a glycerophosphodiester → an alcohol + sn-glycerol 3-phosphate + H+ in the CCO-CYTOSOL. no name GLYCPDIESTER-PERI-ENZRXN, encoded by PfusFM041S004-2g01269.

L-serine biosynthesis II
- L-serine + pyruvate ⇌ L-alanine + hydroxypyruvate in the CCO-CYTOSOL. no name ENZRXN66-718, encoded by PfusFM041S121-1g12154.

aspartate superpathway
- nicotinate adenine dinucleotide + ammonium + ATP → diphosphate + NAD+ + AMP + H+ in the CCO-CYTOSOL. no name NAD-SYNTH-NH3-ENZRXN, no gene assigned.

L-lysine degradation IV
- glutarate + succinyl-CoA → glutaryl-CoA + succinate in the CCO-CYTOSOL. no name ENZRXN-21947, encoded by PfusFM041S001-2g00420 or PfusFM041S140-1g12663.

D-arabinose degradation I
- NAD+ + H2O + glycolaldehyde → NADH + glycolate + 2 H+ in the CCO-CYTOSOL. no name GLYCOLALD-DEHYDROG-ENZRXN, encoded by PfusFM041S017-2g03891.

superpathway of (Kdo)2-lipid A biosynthesis
- D-ribulose 5-phosphate → aldehydo-D-arabinose 5-phosphate in the CCO-CYTOSOL. no name DARAB5PISOM-ENZRXN, encoded by PfusFM041S225-1g14119.

acrylate degradation
- CoA + H+ + acrylate → H2O + acryloyl-CoA in the CCO-CYTOSOL. no name ENZRXN-17194, encoded by PfusFM041S124-1g12230.

cholesterol degradation to androstenedione II (cholesterol dehydrogenase)
- (25S)-3-oxocholest-4-en-26-oyl-CoA ⇌ (25R)-3-oxocholest-4-en-26-oyl-CoA in the CCO-CYTOSOL. no name ENZRXN-24770, encoded by PfusFM041S005-3g01424.

L-carnitine biosynthesis
- 2-oxoglutarate + N6,N6,N6-trimethyl-L-lysine + oxygen → 3-hydroxy-N6,N6,N6-trimethyl-L-lysine + succinate + CO2 in the CCO-CYTOSOL. no name ENZRXN66-2691, encoded by PfusFM041S001-2g00412.

caffeine degradation III (bacteria, via demethylation)
- H2O + xanthine + oxygen → urate + hydrogen peroxide in the CCO-CYTOSOL. no name ENZRXN-17004, encoded by PfusFM041S026-2g05219.

superpathway of L-asparagine biosynthesis
- L-aspartate + L-glutamine + ATP + H2O → H+ + AMP + L-glutamate + L-asparagine + diphosphate in the CCO-CYTOSOL. no name ENZRXN-13921, encoded by PfusFM041S036-2g06609.

coumestrol biosynthesis
- H+ + daidzein + NADPH → (S)-dihydrodaidzein + NADP+ in the CCO-CYTOSOL. no name ENZRXN-20033, encoded by PfusFM041S078-1g10113 or PfusFM041S124-1g12228.

gallate degradation II
- (1E)-4-oxobut-1-ene-1,2,4-tricarboxylate ⇌ (1E,3E)-4-hydroxybuta-1,3-diene-1,2,4-tricarboxylate in the CCO-CYTOSOL. no name ENZRXN-18372, encoded by PfusFM041S002-1g00718.

D-arabinose degradation II
- D-ribulose + ATP → H+ + D-ribulose 5-phosphate + ADP in the CCO-CYTOSOL. no name ENZRXN-12865, encoded by PfusFM041S150-1g12905.

pyruvate fermentation to acetate VIII
- H2O + acetaldehyde + NADP+ → acetate + 2 H+ + NADPH in the CCO-CYTOSOL. no name ENZRXN-14619, encoded by PfusFM041S014-1g03213.

myo-inositol degradation I
- NAD+ + myo-inositol → NADH + H+ + scyllo-inosose in the CCO-CYTOSOL. no name ENZRXN-21552, encoded by PfusFM041S010-2g02599.

ribose phosphorylation
- alpha-D-ribofuranose + ATP → H+ + alpha-D-ribose 5-phosphate + ADP in the CCO-CYTOSOL. no name RIBOKIN-ENZRXN, encoded by PfusFM041S066-3g09382 or PfusFM041S168-1g13295.

indole-3-acetate biosynthesis III (bacteria)
- H2O + indole-3-acetamide → ammonium + indole-3-acetate in the CCO-CYTOSOL. no name ENZRXN-16223, encoded by PfusFM041S015-1g03494.

Porphyrin and chlorophyll metabolism
- uroporphyrinogen-III + 2 S-adenosyl-L-methionine → H+ + precorrin-2 + 2 S-adenosyl-L-homocysteine in the CCO-CYTOSOL. no name ENZRXN0-8124, encoded by PfusFM041S011-2g02647.

adenine and adenosine salvage VI
- adenosine + ATP → H+ + ADP + AMP in the CCO-CYTOSOL. no name ENZRXN-12208, encoded by PfusFM041S002-1g00631.

Butanoate metabolism
- CoA + acetoacetate + ATP → acetoacetyl-CoA + diphosphate + AMP in the CCO-CYTOSOL. no name ACETOACETATE--COA-LIGASE-RXN, encoded by PfusFM041S035-2g06451 or PfusFM041S024-2g04962 or PfusFM041S035-2g06452.

citrate degradation
- a citryl-[holo citrate lyase acyl-carrier protein] → H+ + oxaloacetate + an acetyl-[holo citrate lyase acyl-carrier protein] in the CCO-CYTOSOL. no name ENZRXN-19817, encoded by PfusFM041S014-2g03289.

anthranilate degradation II (aerobic)
- anthraniloyl-CoA + 2 H+ + 2 NAD(P)H + oxygen → H2O + 2 NAD(P)+ + 2-amino-5-oxocyclohex-1-enecarboxyl-CoA in the CCO-CYTOSOL. no name ENZRXN-15579, encoded by PfusFM041S020-2g04345 or PfusFM041S063-1g09158 or PfusFM041S079-1g10193.

fructose 2,6-bisphosphate biosynthesis
- beta-D-fructofuranose 6-phosphate + ATP → H+ + beta-D-fructose 2,6-bisphosphate + ADP in the CCO-CYTOSOL. no name ENZRXN66-768, encoded by PfusFM041S102-1g11424.
- beta-D-fructose 2,6-bisphosphate + H2O → beta-D-fructofuranose 6-phosphate + phosphate in the CCO-CYTOSOL. no name ENZRXN66-178, encoded by PfusFM041S011-2g02658.

Styrene degradation
- NAD(P)H + oxygen + H+ + 3-hydroxyphenylacetate → homogentisate + H2O + NAD(P)+ in the CCO-CYTOSOL. no name _1.14.13.63-RXN, encoded by PfusFM041S019-1g04151.

vitamin B6 degradation
- pyridoxine + oxygen → pyridoxal + hydrogen peroxide in the CCO-CYTOSOL. no name ENZRXN-13992, encoded by PfusFM041S010-1g02500.

methyl tert-butyl ether degradation
- tert-butyl formate + H2O → formate + tert-butanol + H+ in the CCO-CYTOSOL. no name ENZRXN-24749, encoded by PfusFM041S005-3g01444 or PfusFM041S046-1g07600 or PfusFM041S067-1g09438.

fusaric acid biosynthesis
- a holo-[acyl-carrier protein] + 3 NADPH + 3 acetyl-CoA + 3 H+ → CO2 + 3 NADP+ + 3 CoA + H2O + a triketide-[acp] in the CCO-CYTOSOL. fusaric acid polyketide synthase, encoded by PfusFM041S073-1g09821 or PfusFM041S078-1g10124.

L-dopa and L-dopachrome biosynthesis
- L-tyrosine + oxygen → H2O + dopaquinone in the CCO-CYTOSOL. no name ENZRXN66-1711, encoded by PfusFM041S016-1g03608 or PfusFM041S036-1g06494.

D-galactarate degradation I
- 5-dehydro-4-deoxy-D-glucarate → tartronate semialdehyde + pyruvate in the CCO-CYTOSOL. no name KDGALDOL-ENZRXN, encoded by PfusFM041S001-2g00381 or PfusFM041S066-2g09335.

UDP-alpha-D-xylose biosynthesis
- UDP-alpha-D-glucuronate + H+ → CO2 + UDP-alpha-D-xylose in the CCO-CYTOSOL. no name ENZRXN-22906, encoded by PfusFM041S013-3g03168.

thiamine diphosphate biosynthesis III (Staphylococcus)
- thiamine phosphate + H2O → thiamine + phosphate in the CCO-CYTOSOL. acid phosphatase, encoded by PfusFM041S045-1g07515.

catechol degradation to beta-ketoadipate
- catechol + oxygen → 2 H+ + cis,cis-muconate in the CCO-CYTOSOL. no name ENZRXN-16125, encoded by PfusFM041S001-2g00320.

glucose degradation (oxidative)
- H2O + D-glucono-1,5-lactone → D-gluconate + H+ in the CCO-CYTOSOL. no name GLUCONOLACT-ENZRXN, encoded by PfusFM041S041-1g07148 or PfusFM041S046-1g07669.

(4Z,7Z,10Z,13Z,16Z)-docosapentaenoate biosynthesis (6-desaturase)
- oxygen + (6Z,9Z,12Z,15Z,18Z)-tetracosapentaenoyl-CoA → hydrogen peroxide + (2E,6Z,9Z,12Z,15Z,18Z)-tetracosahexaenoyl-CoA in the CCO-CYTOSOL. no name ENZRXN-24232, encoded by PfusFM041S149-1g12875.

L-ascorbate biosynthesis V
- aldehydo-D-galacturonate + H+ + NADPH → NADP+ + aldehydo-L-galactonate in the CCO-CYTOSOL. no name ENZRXN-17739, encoded by PfusFM041S007-2g02019.

beta-Alanine metabolism
- NAD+ + H2O + 3-aminopropanal ⇌ 2 H+ + beta-alanine + NADH in the CCO-CYTOSOL. no name ENZRXN-19082, encoded by PfusFM041S017-2g03891 or PfusFM041S021-1g04402 or PfusFM041S021-1g04403 or PfusFM041S023-2g04782 or PfusFM041S049-4g07970 or PfusFM041S057-1g08613 or PfusFM041S092-2g10917 or PfusFM041S119-1g12096.

creatinine degradation II
- 2 H2O + N-methylhydantoin + ATP → N-carbamoylsarcosine + ADP + phosphate + 2 H+ in the CCO-CYTOSOL. no name ENZRXN-11342, encoded by PfusFM041S062-1g09013.

xylitol degradation
- NAD+ + xylitol → H+ + NADH + D-xylulose in the CCO-CYTOSOL. no name ENZRXN-14041, encoded by PfusFM041S051-1g08096.

mannitol degradation II
- D-mannopyranose + ATP → ADP + D-mannopyranose 6-phosphate + H+ in the CCO-CYTOSOL. no name MANNKIN-ENZRXN, encoded by PfusFM041S003-2g01079 or PfusFM041S046-1g07628.

ethylmalonyl-CoA pathway
- NADPH + CO2 + crotonyl-CoA → NADP+ + (2S)-ethylmalonyl-CoA in the CCO-CYTOSOL. no name ENZRXN-14486, encoded by PfusFM041S022-3g04637.

isoflavonoid biosynthesis II
- oxygen + (2S)-naringenin + NADPH → 2 H2O + NADP+ + apigenin in the CCO-CYTOSOL. no name ENZRXN-12365, encoded by PfusFM041S127-1g12337.

sorgoleone biosynthesis
- 2 a ferrocytochrome b5 + palmitoleoyl-CoA + 2 H+ + oxygen → (9Z,12Z)-hexadeca-9,12-dienoyl-CoA + 2 a ferricytochrome b5 + 2 H2O in the CCO-CYTOSOL. no name ENZRXN-15165, encoded by PfusFM041S037-1g06663.

2-nitrobenzoate degradation I
- aminocarboxymuconate semialdehyde + H+ → CO2 + (2Z,4E)-2-amino-6-oxohexa-2,4-dienoate in the CCO-CYTOSOL. no name ENZRXN-16791, encoded by PfusFM041S004-1g01121.

icosapentaenoate biosynthesis VI (fungi)
- a [glycerolipid]-arachidonate + 2 H+ + 2 a ferrocytochrome b5 + oxygen → 2 H2O + 2 a ferricytochrome b5 + a [glycerolipid]-icosapentaenoate in the CCO-CYTOSOL. arachidonate Delta17 desaturase, encoded by PfusFM041S037-1g06663.

indole-3-acetate biosynthesis II
- oxygen + NADPH + L-tryptophan → N-hydroxy-L-tryptophan + NADP+ + H2O in the CCO-CYTOSOL. CYP79B1, encoded by PfusFM041S046-1g07632.

indole glucosinolate activation (intact plant cell)
- 4-methyoxyglucobrassicin + H2O → 4-methoxy-3-indolylmethyl glucosinolate aglycone + H+ + D-glucopyranose in the CCO-CYTOSOL. no name ENZRXNQT-12536, encoded by PfusFM041S006-1g01623.

cholesterol biosynthesis III (via desmosterol)
- 2 a ferrocytochrome b5 + 2 H+ + 5alpha-cholesta-7,24-dien-3beta-ol + oxygen → 7-dehydrodesmosterol + 2 H2O + 2 a ferricytochrome b5 in the CCO-CYTOSOL. no name ENZRXN-18639, encoded by PfusFM041S005-3g01590.

tunicamycin biosynthesis
- UTP + H2O → diphosphate + UMP + H+ in the CCO-CYTOSOL. no name ENZRXN-25168, encoded by PfusFM041S089-1g10755.

bile acid 7beta-dehydroxylation
- NAD+ + 7beta-dihydroxy-3-oxo-5beta-cholanoyl-CoA ⇌ NADH + H+ + 7beta-hydroxy-3-oxochol-4-en-24-oyl-CoA in the CCO-CYTOSOL. no name ENZRXN-24552, encoded by PfusFM041S078-1g10113 or PfusFM041S124-1g12228.

myo-, chiro- and scyllo-inositol degradation
- NAD+ + scyllo-inositol ⇌ NADH + H+ + scyllo-inosose in the CCO-CYTOSOL. iolx, encoded by PfusFM041S008-1g02106 or PfusFM041S010-2g02599 or PfusFM041S042-1g07225 or PfusFM041S110-1g11724.

very long chain fatty acid biosynthesis I
- a very-long-chain trans-2,3-dehydroacyl-CoA + H+ + NADPH → a very-long-chain 2,3,4-saturated fatty acyl CoA + NADP+ in the CCO-CYTOSOL. no name ENZRXN-20298, encoded by PfusFM041S026-1g05135.

isopenicillin N biosynthesis
- L-cysteine + L-2-aminoadipate + 3 ATP + H2O + L-valine → 3 H+ + N-[(5S)-5-amino-5-carboxypentanoyl]-L-cysteinyl-D-valine + 3 diphosphate + 3 AMP in the CCO-CYTOSOL. no name ENZRXN-14188, encoded by PfusFM041S004-2g01196 or PfusFM041S021-2g04477 or PfusFM041S039-1g06837 or PfusFM041S041-1g07090 or PfusFM041S042-1g07233 or PfusFM041S080-1g10249 or PfusFM041S104-1g11489 or PfusFM041S122-1g12169.

ginsenoside degradation III
- H2O + (20S)-ginsenoside Rg3 → D-glucopyranose + (20S)-ginsenoside Rh2 in the CCO-CYTOSOL. no name ENZRXN-21946, encoded by PfusFM041S084-1g10464.

glucosinolate biosynthesis from tryptophan
- H2O + (E)-1-(glutathione-S-yl)-2-(1H-indol-3-yl)-acetohydroximate → (E)-1-(glycylcystein-S-yl)-2-(1H-indol-3-yl)-acetohydroximate + L-glutamate in the CCO-CYTOSOL. no name ENZRXN-25228, encoded by PfusFM041S005-3g01597 or PfusFM041S017-2g03767.

formaldehyde assimilation III (dihydroxyacetone cycle)
- formaldehyde + D-xylulose 5-phosphate → dihydroxyacetone + D-glyceraldehyde 3-phosphate in the CCO-CYTOSOL. no name ENZRXN-14007, encoded by PfusFM041S001-2g00305 or PfusFM041S038-1g06740.

sulfoquinovose degradation I
- NADH + H+ + 3-sulfolactaldehyde → 3-sulfopropanediol + NAD+ in the CCO-CYTOSOL. no name ENZRXN0-7824, encoded by PfusFM041S012-1g02944.

glucosinolate biosynthesis from trihomomethionine
- (E)-1-(glutathione-S-yl)-6-(methylthio)-hexylhydroximate + H2O → L-glutamate + (E)-1-(glycylcystein-S-yl)-6-(methylthio)-hexylhydroximate in the CCO-CYTOSOL. no name ENZRXN-25234, encoded by PfusFM041S005-3g01597 or PfusFM041S017-2g03767.

mithramycin biosynthesis
- mithramycin DK + NADPH + H+ → NADP+ + mithramycin in the CCO-CYTOSOL. no name ENZRXN-20403, encoded by PfusFM041S002-1g00773.

L-ascorbate biosynthesis II (L-gulose pathway)
- L-gulono-1,4-lactone + 2 an oxidized c-type cytochrome → 3 H+ + L-ascorbate + 2 a reduced c-type cytochrome in the CCO-CYTOSOL. no name ENZRXN-24287, encoded by PfusFM041S009-4g02402 or PfusFM041S035-2g06482.

superpathway of salicylate degradation
- 2 H+ + NADH + oxygen + salicylate → catechol + CO2 + NAD+ + H2O in the CCO-CYTOSOL. no name ENZRXN-15584, encoded by PfusFM041S016-1g03615 or PfusFM041S047-1g07724.

Exchange reactions
- biomass extracellular [CCO-EXTRACELLULAR] → biomass boundary [CCO-BOUNDARY]. degradation of biomass, no gene assigned.